One subsystem of EMBL GEMs Bacillus shackletonii LMG 18435, a genome-scale metabolic model of Bacillus shackletonii LMG 18435: 4 reactions and 4 genes.
The model file names no subsystems; reactions are grouped by the subsystem or pathway that their identifiers have in BiGG, VMH, KEGG or MetaCyc, so a group may be only a fragment of its pathway.

1. DCMP deaminase, EC 3.5.4.12
   DCMP + H+ + H2O <-> DUMP + Ammonium  (cytosol)
   Genes: WP_055739216.1

2. Pyrimidine-nucleoside phosphorylase (cytosine), EC 2.4.2.2
   Cytosine + Alpha-D-Ribose 1-phosphate -> Cytidine + Phosphate  (cytosol)
   Genes: WP_055739378.1

3. ITP:cytidine 5'-phosphotransferase, EC 2.7.1.48
   Cytidine + ITP -> CMP + H+ + IDP  (cytosol)
   Genes: WP_055739190.1

4. Uridine kinase (ITP:Uridine), EC 2.7.1.48
   ITP + Uridine -> H+ + IDP + UMP  (cytosol)
   Genes: WP_055739190.1 or WP_083489180.1

Genes: WP_055739216.1, WP_055739190.1, WP_055739378.1, WP_083489180.1

Subsystem: Pyrimidine metabolism